A KEGG organism pathway
Organism: Gloeomargarita lithophora (Prokaryotes > Bacteria > Cyanobacteriota > Gloeomargarita)
Derived from the reference map by orthology, which does not show that the pathway is active here.

## Reaction sequence 1
Step 1: GTP => Formamidopyrimidine nucleoside triphosphate. GTP + H2O <=> Formamidopyrimidine nucleoside triphosphate (R00428, EC 3.5.4.16). Catalysed by GTP cyclohydrolase IA: folE (GlitD10_2408).
Step 2: Formamidopyrimidine nucleoside triphosphate => 2,5-Diaminopyrimidine nucleoside triphosphate. Formamidopyrimidine nucleoside triphosphate + H2O <=> 2,5-Diaminopyrimidine nucleoside triphosphate + Formate (R05046, EC 3.5.4.16). Catalysed by GTP cyclohydrolase IA: folE.
Step 3: 2,5-Diaminopyrimidine nucleoside triphosphate <=> 2,5-Diamino-6-(5'-triphosphoryl-3',4'-trihydroxy-2'-oxopentyl)-amino-4-oxopyrimidine (R05048, EC 3.5.4.16). Catalysed by GTP cyclohydrolase IA: folE.
Step 4: 2,5-Diamino-6-(5'-triphosphoryl-3',4'-trihydroxy-2'-oxopentyl)-amino-4-oxopyrimidine => 7,8-Dihydroneopterin 3'-triphosphate. 7,8-Dihydroneopterin 3'-triphosphate + H2O <=> 2,5-Diamino-6-(5'-triphosphoryl-3',4'-trihydroxy-2'-oxopentyl)-amino-4-oxopyrimidine (R04639, EC 3.5.4.16). Catalysed by GTP cyclohydrolase IA: folE.
Step 5: 7,8-Dihydroneopterin 3'-triphosphate => 6-Carboxy-5,6,7,8-tetrahydropterin. 7,8-Dihydroneopterin 3'-triphosphate + H2O <=> 6-Carboxy-5,6,7,8-tetrahydropterin + Acetaldehyde + Triphosphate (R09959, EC 4.1.2.50). Catalysed by 6-pyruvoyltetrahydropterin/6-carboxytetrahydropterin synthase: ptpS (GlitD10_2967).
Step 6: 6-Carboxy-5,6,7,8-tetrahydropterin => 7-Carboxy-7-carbaguanine. 6-Carboxy-5,6,7,8-tetrahydropterin <=> 7-Carboxy-7-carbaguanine + Ammonia (R10002, EC 4.3.99.3). Catalysed by 7-carboxy-7-deazaguanine synthase: GlitD10_2355.
Step 7: 7-Carboxy-7-carbaguanine => 7-Cyano-7-carbaguanine. 2 ATP + Ammonia + 7-Carboxy-7-carbaguanine <=> 2 AMP + 2 Diphosphate + 7-Cyano-7-carbaguanine (R09978, EC 6.3.4.20). Catalysed by 7-cyano-7-deazaguanine synthase: queC (GlitD10_2905).
Step 8: 7-Cyano-7-carbaguanine => 7-Aminomethyl-7-carbaguanine. 7-Aminomethyl-7-carbaguanine + 2 NADP+ <=> 7-Cyano-7-carbaguanine + 2 NADPH + 2 H+ (R07605, EC 1.7.1.13). Catalysed by 7-cyano-7-deazaguanine reductase: queF (GlitD10_2761).

## Reaction sequence 2 (genes listed for only part of it)
Step 1: GTP => Formamidopyrimidine nucleoside triphosphate. Reaction R00428 (folE), as in step 1 of reaction sequence 1.
Step 2: Formamidopyrimidine nucleoside triphosphate => 2,5-Diaminopyrimidine nucleoside triphosphate. Reaction R05046 (folE), as in step 2 of reaction sequence 1.
Step 3: 2,5-Diaminopyrimidine nucleoside triphosphate => 2,5-Diamino-6-(5'-triphosphoryl-3',4'-trihydroxy-2'-oxopentyl)-amino-4-oxopyrimidine. Reaction R05048 (folE), as in step 3 of reaction sequence 1.
Step 4: 2,5-Diamino-6-(5'-triphosphoryl-3',4'-trihydroxy-2'-oxopentyl)-amino-4-oxopyrimidine => 7,8-Dihydroneopterin 3'-triphosphate. Reaction R04639 (folE), as in step 4 of reaction sequence 1.
Step 5: 7,8-Dihydroneopterin 3'-triphosphate => Dihydroneopterin phosphate. Reaction R04638. No gene is listed for this step.
Step 6: Dihydroneopterin phosphate => 7,8-Dihydroneopterin. Reaction R04621. No gene is listed for this step.
Step 7: 7,8-Dihydroneopterin => 6-(Hydroxymethyl)-7,8-dihydropterin. 7,8-Dihydroneopterin <=> Glycolaldehyde + 6-(Hydroxymethyl)-7,8-dihydropterin (R03504, EC 4.1.2.25). Catalysed by 7,8-dihydroneopterin aldolase/epimerase/oxygenase: folB (GlitD10_0139).
Step 8: 6-(Hydroxymethyl)-7,8-dihydropterin => 6-Hydroxymethyl-7,8-dihydropterin diphosphate. ATP + 6-(Hydroxymethyl)-7,8-dihydropterin <=> AMP + 6-Hydroxymethyl-7,8-dihydropterin diphosphate (R03503, EC 2.7.6.3). Catalysed by 2-amino-4-hydroxy-6-hydroxymethyldihydropteridine diphosphokinase: folK (GlitD10_2751).
Step 9: From the product of step 7: 6-(Hydroxymethyl)-7,8-dihydropterin => Dihydropteroate. 6-(Hydroxymethyl)-7,8-dihydropterin + 4-Aminobenzoate <=> Dihydropteroate + H2O (R03066, EC 2.5.1.15). Catalysed by dihydropteroate synthase: folP (GlitD10_1021).
Step 10: From the product of step 8: 6-Hydroxymethyl-7,8-dihydropterin diphosphate => Dihydropteroate. 6-Hydroxymethyl-7,8-dihydropterin diphosphate + 4-Aminobenzoate <=> Diphosphate + Dihydropteroate (R03067, EC 2.5.1.15). Catalysed by dihydropteroate synthase: folP.
Step 11: Dihydropteroate => Dihydrofolate. ATP + Dihydropteroate + L-Glutamate <=> ADP + Orthophosphate + Dihydrofolate (R02237, EC 6.3.2.12, 6.3.2.17). Catalysed by dihydrofolate synthase / folylpolyglutamate synthase: folC (GlitD10_2909).
Step 12: Dihydrofolate <=> Tetrahydrofolate. Reaction R00936 or R00939. No gene is listed for this step.

## Reaction sequence 3 (genes listed for only part of it)
Step 1: GTP => (8S)-3',8-Cyclo-7,8-dihydroguanosine 5'-triphosphate. GTP + S-Adenosyl-L-methionine + Reduced acceptor <=> (8S)-3',8-Cyclo-7,8-dihydroguanosine 5'-triphosphate + 5'-Deoxyadenosine + L-Methionine + Acceptor (R09394, EC 4.1.99.22). Catalysed by GTP 3',8-cyclase: moaA (GlitD10_1757).
Step 2: (8S)-3',8-Cyclo-7,8-dihydroguanosine 5'-triphosphate => Precursor Z. (8S)-3',8-Cyclo-7,8-dihydroguanosine 5'-triphosphate + H2O <=> Precursor Z + Diphosphate (R11372, EC 4.6.1.17). Catalysed by cyclic pyranopterin monophosphate synthase: moaC (GlitD10_1758).
Step 3: Precursor Z => Molybdopterin. Precursor Z + 2 Thiocarboxy-[sulfur-carrier protein] <=> Molybdopterin + 2 Sulfur-carrier protein (R09395, EC 2.8.1.12). Catalysed by molybdopterin synthase catalytic subunit: moaE (GlitD10_1760).
Step 4: Molybdopterin => Adenylated molybdopterin. Reaction R09726. No gene is listed for this step.
Step 5: Adenylated molybdopterin => Molybdoenzyme molybdenum cofactor. Adenylated molybdopterin + Molybdate <=> Molybdoenzyme molybdenum cofactor + AMP + H2O (R09735, EC 2.10.1.1). Catalysed by molybdopterin molybdotransferase: moeA (GlitD10_1756).

## Further reactions
GTP => 2,5-Diamino-6-(5-phospho-D-ribosylamino)pyrimidin-4(3H)-one. GTP + 4 H2O <=> Formate + 2,5-Diamino-6-(5-phospho-D-ribosylamino)pyrimidin-4(3H)-one + 2 Orthophosphate (R00425, EC 3.5.4.25). Catalysed by 3,4-dihydroxy 2-butanone 4-phosphate synthase / GTP cyclohydrolase II: ribBA (GlitD10_1412).
7,8-Dihydroneopterin 3'-triphosphate => 6-Pyruvoyltetrahydropterin. 7,8-Dihydroneopterin 3'-triphosphate <=> 6-Pyruvoyltetrahydropterin + Triphosphate (R04286, EC 4.2.3.12). Catalysed by 6-pyruvoyltetrahydropterin/6-carboxytetrahydropterin synthase: ptpS.
7,8-Dihydroneopterin => 7,8-Dihydroxanthopterin. 7,8-Dihydroneopterin + Oxygen <=> 7,8-Dihydroxanthopterin + Formate + Glycolaldehyde (R11037, EC 1.13.11.81). Catalysed by 7,8-dihydroneopterin aldolase/epimerase/oxygenase: folB.
7,8-Dihydroneopterin <=> 7,8-Dihydromonapterin (R11073, EC 5.1.99.8). Catalysed by 7,8-dihydroneopterin aldolase/epimerase/oxygenase: folB.
Tetrahydrofolate <=> THF-L-glutamate. ATP + Tetrahydrofolate + L-Glutamate <=> ADP + Orthophosphate + THF-L-glutamate (R00942, EC 6.3.2.17). Catalysed by dihydrofolate synthase / folylpolyglutamate synthase: folC.
4a-Hydroxytetrahydrobiopterin => Dihydrobiopterin. 4a-Hydroxytetrahydrobiopterin <=> Dihydrobiopterin + H2O (R04734, EC 4.2.1.96). Catalysed by 4a-hydroxytetrahydrobiopterin dehydratase: phhB-1 (GlitD10_2247), phhB-2 (GlitD10_2357).
Chorismate => 4-Amino-4-deoxychorismate. Chorismate + L-Glutamine <=> 4-Amino-4-deoxychorismate + L-Glutamate (R01716, EC 2.6.1.85). Catalysed by para-aminobenzoate synthetase component I: GlitD10_2202.
THF-polyglutamate <=> THF-polyglutamate. ATP + THF-polyglutamate(n) + L-Glutamate <=> ADP + Orthophosphate + THF-polyglutamate(n+1) (R04241, EC 6.3.2.17). Catalysed by dihydrofolate synthase / folylpolyglutamate synthase: folC.

This pathway is Folate biosynthesis - Gloeomargarita lithophora.
KEGG pathway glt00790
Class: Metabolism > Metabolism of cofactors and vitamins

## Modules complete in this genome
PreQ1 biosynthesis, GTP => 7-Aminomethyl-7-deazaguanine (M00988)
